Organism: Glaciecola punicea ACAM 611. Proteins placed by automatic annotation (unreviewed entries).

Member: long-chain-acyl-CoA dehydrogenase (EC 1.3.8.8); medium-chain acyl-CoA dehydrogenase (EC 1.3.8.7). Genes: fadE (GPUN_0943, H5T9U7), fadE (GPUN_1363, H5TB10)
  a long-chain 2,3-saturated fatty acyl-CoA + oxidized [electron-transfer flavoprotein] + H(+) = a long-chain (2E)-enoyl-CoA + reduced [electron-transfer flavoprotein] [RHEA:17721]
  a medium-chain 2,3-saturated fatty acyl-CoA + oxidized [electron-transfer flavoprotein] + H(+) = a medium-chain (2E)-enoyl-CoA + reduced [electron-transfer flavoprotein] [RHEA:14477]
Member: acetyl-CoA C-acyltransferase (EC 2.3.1.16). Genes: fadI (GPUN_1536, H5TBH9), fadA (GPUN_2633, H5TEM1)
  an acyl-CoA + acetyl-CoA = a 3-oxoacyl-CoA + CoA [RHEA:21564]
Member: 3-hydroxyacyl-CoA dehydrogenase (EC 1.1.1.35). Genes: fadN (GPUN_0686, H5T949), fadJ (GPUN_1537, H5TBI0), fadJ (GPUN_2351, H5TDT9), fadB (GPUN_2632, H5TEM0)
  a (3S)-3-hydroxyacyl-CoA + NAD(+) = a 3-oxoacyl-CoA + NADH + H(+) [RHEA:22432]
Other members. Genes: paaG (GPUN_1132, H5TAD5)

Pathway: fatty acid beta-oxidation (lipid metabolism) in Glaciecola punicea ACAM 611.
